Riboflavin biosynthesis in Devosia equisanguinis

Class: Cofactor biosynthesis. Proteins placed by automatic annotation (unreviewed entries).

Sub-pathway: riboflavin from 2-hydroxy-3-oxobutyl phosphate and 5-amino-6-(D-ribitylamino)uracil
Step 1 of 2: 6,7-dimethyl-8-ribityllumazine synthase (EC 2.5.1.78). Genes: ribH1 (DEVEQU_03965, A0A3S4CFE9)
  (2S)-2-hydroxy-3-oxobutyl phosphate + 5-amino-6-(D-ribitylamino)uracil = 6,7-dimethyl-8-(1-D-ribityl)lumazine + phosphate + 2 H2O + H(+) [RHEA:26152]
